Archaeal ribosomal proteins in Subdoligranulum variabile DSM 15176

Genome GCF_025152575.1 (Clostridia); 2 of 33 orthologous groups present.

- Rpl7Ae, Ribosomal protein L7Ae (RNA K-turn-binding protein) (COG1358): NQ490_RS13425 (WP_007046645.1, 101 aa)
- RPL14A, Ribosomal protein L14E/L6E/L27E (COG2163): NQ490_RS02600 (WP_007047273.1, 83 aa)
Not found in this genome: RPP1A (COG2058), RPL13 (COG4352), RPL15A (COG1632), RPL18A (COG1727), RPL19A (COG2147), RPL20A (COG2157), RPL21A (COG2139), RPL24A (COG2075), RPL30E (COG1911), RPL31A (COG2097), Rpl32e (COG1717), RPL34A (COG2174), Rpl35A (COG2451), RPL43A (COG1997), RPL37A (COG2126), RPL39 (COG2167), RPL40A (COG1552), RPL42A (COG1631), RPS3A (COG1890), RPS4A (COG1471), RPS6A (COG2125), RPS8A (COG2007), RPS17A (COG1383), RPS19A (COG2238), RPS24A (COG2004), RPS25 (COG4901), RPS26B (COG4830), RPS27ae (COG1998), RPS27A (COG2051), RPS28A (COG2053), RPS30 (COG4919)
